Protein biosynthesis > aminoacyl-tRNA synthetase activities > tyrosine-tRNA ligase
Carpinus fangiana, MapMan bin assignment (PLAZA 5.0)

Identifier: 17.2.21
Parent bin: Protein biosynthesis > aminoacyl-tRNA synthetase activities

Genes assigned to this bin (4):
Cfa002235, Cfa012627, Cfa027221, Cfa015720
